Methylglyoxal degradation in Gambusia affinis

Class: Secondary metabolite metabolism. Proteins placed by automatic annotation (unreviewed entries).

Sub-pathway: (R)-lactate from methylglyoxal
Step 1 of 2: lactoylglutathione lyase (EC 4.4.1.5). Genes: CCH79_00004813 (A0A315V7N8)
  (R)-S-lactoylglutathione = methylglyoxal + glutathione [RHEA:19069]
